Malonyl-CoA biosynthesis in Bipolaris maydis ATCC 48331

Class: Lipid metabolism. Proteins placed by automatic annotation (unreviewed entries).

Sub-pathway: malonyl-CoA from acetyl-CoA
Step 1 of 1: biotin carboxylase (EC 6.3.4.14); acetyl-CoA carboxylase (EC 6.4.1.2). Genes: COCC4DRAFT_179015 (N4X1Q9)
  N(6)-biotinyl-L-lysyl-[protein] + hydrogencarbonate + ATP = N(6)-carboxybiotinyl-L-lysyl-[protein] + ADP + phosphate + H(+) [RHEA:13501]
  hydrogencarbonate + acetyl-CoA + ATP = malonyl-CoA + ADP + phosphate + H(+) [RHEA:11308]
